Biosynthesis of unsaturated fatty acids - Gekko japonicus (Schlegel's Japanese gecko)
KEGG pathway gja01040
Organism: Gekko japonicus (Schlegel's Japanese gecko) (Eukaryotes > Animals > Reptiles > Squamata)
Genes are placed on KEGG's reference pathway by orthology. The organism may not use every step.
Class: Metabolism > Lipid metabolism

[beta-Oxidation, peroxisome, VLCFA (module M00861, complete in this genome)]
Step 1: (6Z,9Z,12Z,15Z,18Z,21Z)-Tetracosahexaenoyl-CoA => (2E,6Z,9Z,12Z,15Z,18Z,21Z)-Tetracosaheptaenoyl-CoA. (6Z,9Z,12Z,15Z,18Z,21Z)-Tetracosahexaenoyl-CoA + Oxygen <=> (2E,6Z,9Z,12Z,15Z,18Z,21Z)-Tetracosaheptaenoyl-CoA + Hydrogen peroxide (R07934, EC 1.3.3.6). Catalysed by acyl-CoA oxidase: ACOX1 (107113191), ACOX3 (107119031).
Step 2: (2E,6Z,9Z,12Z,15Z,18Z,21Z)-Tetracosaheptaenoyl-CoA => (3R,6Z,9Z,12Z,15Z,18Z,21Z)-3-Hydroxytetracosahexaenoyl-CoA. (3R,6Z,9Z,12Z,15Z,18Z,21Z)-3-Hydroxytetracosahexaenoyl-CoA <=> (2E,6Z,9Z,12Z,15Z,18Z,21Z)-Tetracosaheptaenoyl-CoA + H2O (R07935, EC 4.2.1.119). Catalysed by (3R)-3-hydroxyacyl-CoA dehydrogenase / 3a,7a,12a-trihydroxy-5b-cholest-24-enoyl-CoA hydratase / enoyl-CoA hydratase 2: HSD17B4 (107116225).
Step 3: (3R,6Z,9Z,12Z,15Z,18Z,21Z)-3-Hydroxytetracosahexaenoyl-CoA => (6Z,9Z,12Z,15Z,18Z,21Z)-3-Oxotetracosahexaenoyl-CoA. (3R,6Z,9Z,12Z,15Z,18Z,21Z)-3-Hydroxytetracosahexaenoyl-CoA + NAD+ <=> (6Z,9Z,12Z,15Z,18Z,21Z)-3-Oxotetracosahexaenoyl-CoA + NADH + H+ (R07936, EC 1.1.1.-). Catalysed by (3R)-3-hydroxyacyl-CoA dehydrogenase / 3a,7a,12a-trihydroxy-5b-cholest-24-enoyl-CoA hydratase / enoyl-CoA hydratase 2: HSD17B4.
Step 4: (6Z,9Z,12Z,15Z,18Z,21Z)-3-Oxotetracosahexaenoyl-CoA => (4Z,7Z,10Z,13Z,16Z,19Z)-Docosahexaenoyl-CoA. (4Z,7Z,10Z,13Z,16Z,19Z)-Docosahexaenoyl-CoA + Acetyl-CoA <=> CoA + (6Z,9Z,12Z,15Z,18Z,21Z)-3-Oxotetracosahexaenoyl-CoA (R07937, EC 2.3.1.16, 2.3.1.176). Catalysed by acetyl-CoA acyltransferase 1: ACAA1 (107107954); sterol carrier protein 2: SCP2 (107120559).
Step 5: New starting compound: (6Z,9Z,12Z,15Z,18Z)-Tetracosapentaenoyl-CoA => (2E,6Z,9Z,12Z,15Z,18Z)-Tetracosahexaenoyl-CoA. (6Z,9Z,12Z,15Z,18Z)-Tetracosapentaenoyl-CoA + Oxygen <=> (2E,6Z,9Z,12Z,15Z,18Z)-Tetracosahexaenoyl-CoA + Hydrogen peroxide (R07950, EC 1.3.3.6). Catalysed by acyl-CoA oxidase: ACOX1, ACOX3.
Step 6: (2E,6Z,9Z,12Z,15Z,18Z)-Tetracosahexaenoyl-CoA => (3R,6Z,9Z,12Z,15Z,18Z)-3-Hydroxytetracosapentaenoyl-CoA. (3R,6Z,9Z,12Z,15Z,18Z)-3-Hydroxytetracosapentaenoyl-CoA <=> (2E,6Z,9Z,12Z,15Z,18Z)-Tetracosahexaenoyl-CoA + H2O (R07951, EC 4.2.1.119). Catalysed by (3R)-3-hydroxyacyl-CoA dehydrogenase / 3a,7a,12a-trihydroxy-5b-cholest-24-enoyl-CoA hydratase / enoyl-CoA hydratase 2: HSD17B4.
Step 7: (3R,6Z,9Z,12Z,15Z,18Z)-3-Hydroxytetracosapentaenoyl-CoA => (6Z,9Z,12Z,15Z,18Z)-3-Oxotetracosapentaenoyl-CoA. (3R,6Z,9Z,12Z,15Z,18Z)-3-Hydroxytetracosapentaenoyl-CoA + NAD+ <=> (6Z,9Z,12Z,15Z,18Z)-3-Oxotetracosapentaenoyl-CoA + NADH + H+ (R07952, EC 1.1.1.-). Catalysed by (3R)-3-hydroxyacyl-CoA dehydrogenase / 3a,7a,12a-trihydroxy-5b-cholest-24-enoyl-CoA hydratase / enoyl-CoA hydratase 2: HSD17B4.
Step 8: (6Z,9Z,12Z,15Z,18Z)-3-Oxotetracosapentaenoyl-CoA => (4Z,7Z,10Z,13Z,16Z)-Docosapentaenoyl-CoA. (4Z,7Z,10Z,13Z,16Z)-Docosapentaenoyl-CoA + Acetyl-CoA <=> CoA + (6Z,9Z,12Z,15Z,18Z)-3-Oxotetracosapentaenoyl-CoA (R07953, EC 2.3.1.16, 2.3.1.176). Catalysed by acetyl-CoA acyltransferase 1: ACAA1; sterol carrier protein 2: SCP2.

[Further reactions]
(4Z,7Z,10Z,13Z,16Z,19Z)-Docosahexaenoyl-CoA => (4Z,7Z,10Z,13Z,16Z,19Z)-Docosahexaenoic acid. (4Z,7Z,10Z,13Z,16Z,19Z)-Docosahexaenoyl-CoA + H2O <=> CoA + (4Z,7Z,10Z,13Z,16Z,19Z)-Docosahexaenoic acid (R08180, EC 3.1.2.2). Catalysed by acyl-coenzyme A thioesterase 1/2/4: 107111824, 107117887, 107117889.
Palmitoyl-CoA => Hexadecanoic acid. Palmitoyl-CoA + H2O <=> CoA + Hexadecanoic acid (R01274, EC 3.1.2.2). Catalysed by acyl-coenzyme A thioesterase 1/2/4: 107111824, 107117887, 107117889; acyl-coenzyme A thioesterase 7: ACOT7 (107110578).
Palmitoyl-CoA => 3-Oxostearoyl-CoA + CO2 + CoA. Malonyl-CoA + Palmitoyl-CoA <=> 3-Oxostearoyl-CoA + CoA + CO2 (R07758, EC 2.3.1.199). Catalysed by elongation of very long chain fatty acids protein 6: ELOVL6 (107122700).
3-Oxostearoyl-CoA + NADPH + H+ => NADP+ + 3-Hydroxyoctadecanoyl-CoA. 3-Oxostearoyl-CoA + NADPH + H+ <=> 3-Hydroxyoctadecanoyl-CoA + NADP+ (R07759, EC 1.1.1.330). Catalysed by 17beta-estradiol 17-dehydrogenase / very-long-chain 3-oxoacyl-CoA reductase: HSD17B12 (107119118), 107120158.
3-Hydroxyoctadecanoyl-CoA => (2E)-Octadecenoyl-CoA. 3-Hydroxyoctadecanoyl-CoA <=> (2E)-Octadecenoyl-CoA + H2O (R07760, EC 4.2.1.134). Catalysed by very-long-chain (3R)-3-hydroxyacyl-CoA dehydratase: HACD4 (107108159), HACD2 (107113909), HACD1 (107120973), HACD3 (107123789).
NADPH + H+ + (2E)-Octadecenoyl-CoA => Stearoyl-CoA. (2E)-Octadecenoyl-CoA + NADPH + H+ <=> Stearoyl-CoA + NADP+ (R07761, EC 1.3.1.93). Catalysed by very-long-chain enoyl-CoA reductase: 107112228, TECR (107117643).
Stearoyl-CoA => Oleoyl-CoA. Stearoyl-CoA + 2 Ferrocytochrome b5 + Oxygen + 2 H+ <=> Oleoyl-CoA + 2 Ferricytochrome b5 + 2 H2O (R02222, EC 1.14.19.1). Catalysed by stearoyl-CoA desaturase (Delta-9 desaturase): SCD5 (107116058), 107120796.
Oleoyl-CoA => (9Z)-Octadecenoic acid. Oleoyl-CoA + H2O <=> CoA + (9Z)-Octadecenoic acid (R08176, EC 3.1.2.2). Catalysed by acyl-coenzyme A thioesterase 1/2/4: 107111824, 107117887, 107117889; acyl-coenzyme A thioesterase 7: ACOT7.
Linoleoyl-CoA => gamma-Linolenoyl-CoA. Linoleoyl-CoA + 2 Ferrocytochrome b5 + Oxygen + 2 H+ <=> gamma-Linolenoyl-CoA + 2 Ferricytochrome b5 + 2 H2O (R03814, EC 1.14.19.3). Catalysed by acyl-CoA 6-desaturase (Delta-6 desaturase): FADS2 (107108854).
gamma-Linolenoyl-CoA => (6Z,9Z,12Z)-Octadecatrienoic acid. gamma-Linolenoyl-CoA + H2O <=> CoA + (6Z,9Z,12Z)-Octadecatrienoic acid (R08181, EC 3.1.2.2). Catalysed by acyl-coenzyme A thioesterase 1/2/4: 107111824, 107117887, 107117889; acyl-coenzyme A thioesterase 7: ACOT7.
Linoleoyl-CoA => Linoleate. Linoleoyl-CoA + H2O <=> CoA + Linoleate (R08177, EC 3.1.2.2). Catalysed by acyl-coenzyme A thioesterase 1/2/4: 107111824, 107117887, 107117889; acyl-coenzyme A thioesterase 7: ACOT7.
(9Z,12Z,15Z)-Octadecatrienoyl-CoA => (6Z,9Z,12Z,15Z)-Octadecatetraenoyl-CoA. (9Z,12Z,15Z)-Octadecatrienoyl-CoA + 2 Ferrocytochrome b5 + Oxygen + 2 H+ <=> (6Z,9Z,12Z,15Z)-Octadecatetraenoyl-CoA + 2 Ferricytochrome b5 + 2 H2O (R07933, EC 1.14.19.3). Catalysed by acyl-CoA 6-desaturase (Delta-6 desaturase): FADS2.
(9Z,12Z,15Z)-Octadecatrienoyl-CoA => (9Z,12Z,15Z)-Octadecatrienoic acid. (9Z,12Z,15Z)-Octadecatrienoyl-CoA + H2O <=> CoA + (9Z,12Z,15Z)-Octadecatrienoic acid (R08178, EC 3.1.2.2). Catalysed by acyl-coenzyme A thioesterase 1/2/4: 107111824, 107117887, 107117889; acyl-coenzyme A thioesterase 7: ACOT7.
Oleoyl-CoA => (6Z,9Z)-Octadecadienoyl-CoA. Oleoyl-CoA + 2 Ferrocytochrome b5 + Oxygen + 2 H+ <=> (6Z,9Z)-Octadecadienoyl-CoA + 2 Ferricytochrome b5 + 2 H2O (R12167, EC 1.14.19.3). Catalysed by acyl-CoA 6-desaturase (Delta-6 desaturase): FADS2.
Stearoyl-CoA => Octadecanoic acid. Stearoyl-CoA + H2O <=> CoA + Octadecanoic acid (R08174, EC 3.1.2.2). Catalysed by acyl-coenzyme A thioesterase 1/2/4: 107111824, 107117887, 107117889; acyl-coenzyme A thioesterase 7: ACOT7.
Eicosanoyl-CoA => Icosanoic acid. Eicosanoyl-CoA + H2O <=> CoA + Icosanoic acid (R08175, EC 3.1.2.2). Catalysed by acyl-coenzyme A thioesterase 1/2/4: 107111824, 107117887, 107117889.
(9Z,12Z,15Z,18Z,21Z)-Tetracosapentaenoyl-CoA => (6Z,9Z,12Z,15Z,18Z,21Z)-Tetracosahexaenoyl-CoA. (9Z,12Z,15Z,18Z,21Z)-Tetracosapentaenoyl-CoA + 2 Ferrocytochrome b5 + Oxygen + 2 H+ <=> (6Z,9Z,12Z,15Z,18Z,21Z)-Tetracosahexaenoyl-CoA + 2 Ferricytochrome b5 + 2 H2O (R11110, EC 1.14.19.3). Catalysed by acyl-CoA 6-desaturase (Delta-6 desaturase): FADS2.
(9Z,12Z,15Z,18Z)-Tetracosatetraenoyl-CoA => (6Z,9Z,12Z,15Z,18Z)-Tetracosapentaenoyl-CoA. (9Z,12Z,15Z,18Z)-Tetracosatetraenoyl-CoA + 2 Ferrocytochrome b5 + Oxygen + 2 H+ <=> (6Z,9Z,12Z,15Z,18Z)-Tetracosapentaenoyl-CoA + 2 Ferricytochrome b5 + 2 H2O (R11111, EC 1.14.19.3). Catalysed by acyl-CoA 6-desaturase (Delta-6 desaturase): FADS2.
Icosenoyl-CoA => (8Z,11Z)-Icosadienoyl-CoA. Icosenoyl-CoA + 2 Ferrocytochrome b5 + Oxygen + 2 H+ <=> (8Z,11Z)-Icosadienoyl-CoA + 2 Ferricytochrome b5 + 2 H2O (R12168, EC 1.14.19.3). Catalysed by acyl-CoA 6-desaturase (Delta-6 desaturase): FADS2.
(8Z,11Z)-Icosadienoyl-CoA => (5Z,8Z,11Z)-Icosatrienoyl-CoA. (8Z,11Z)-Icosadienoyl-CoA + 2 Ferrocytochrome b5 + Oxygen + 2 H+ <=> (5Z,8Z,11Z)-Icosatrienoyl-CoA + 2 Ferricytochrome b5 + 2 H2O (R12169, EC 1.14.19.44). Catalysed by acyl-CoA (8-3)-desaturase (Delta-5 desaturase): 107108850, FADS1 (107108852), 107121912, 107121913, 107121914.
(11Z,14Z,17Z)-Icosatrienoyl-CoA => (8Z,11Z,14Z,17Z)-Icosatetraenoyl-CoA. (11Z,14Z,17Z)-Icosatrienoyl-CoA + 2 Ferrocytochrome b5 + Oxygen + 2 H+ <=> (8Z,11Z,14Z,17Z)-Icosatetraenoyl-CoA + 2 Ferricytochrome b5 + 2 H2O (R12170, EC 1.14.19.3). Catalysed by acyl-CoA 6-desaturase (Delta-6 desaturase): FADS2.
(8Z,11Z,14Z,17Z)-Icosatetraenoyl-CoA => (5Z,8Z,11Z,14Z,17Z)-Icosapentaenoyl-CoA. (8Z,11Z,14Z,17Z)-Icosatetraenoyl-CoA + 2 Ferrocytochrome b5 + Oxygen + 2 H+ <=> (5Z,8Z,11Z,14Z,17Z)-Icosapentaenoyl-CoA + 2 Ferricytochrome b5 + 2 H2O (R11060, EC 1.14.19.44). Catalysed by acyl-CoA (8-3)-desaturase (Delta-5 desaturase): 107108850, FADS1, 107121912, 107121913, 107121914.
(5Z,8Z,11Z,14Z,17Z)-Icosapentaenoyl-CoA => (5Z,8Z,11Z,14Z,17Z)-Icosapentaenoic acid. (5Z,8Z,11Z,14Z,17Z)-Icosapentaenoyl-CoA + H2O <=> CoA + (5Z,8Z,11Z,14Z,17Z)-Icosapentaenoic acid (R08179, EC 3.1.2.2). Catalysed by acyl-coenzyme A thioesterase 1/2/4: 107111824, 107117887, 107117889.
(11Z,14Z)-Icosadienoyl-CoA => 8,11,14-Eicosatrienoyl-CoA. (11Z,14Z)-Icosadienoyl-CoA + 2 Ferrocytochrome b5 + Oxygen + 2 H+ <=> 8,11,14-Eicosatrienoyl-CoA + 2 Ferricytochrome b5 + 2 H2O (R12171, EC 1.14.19.3). Catalysed by acyl-CoA 6-desaturase (Delta-6 desaturase): FADS2.
8,11,14-Eicosatrienoyl-CoA => Dihomo-gamma-linolenate. 8,11,14-Eicosatrienoyl-CoA + H2O <=> CoA + Dihomo-gamma-linolenate (R08182, EC 3.1.2.2). Catalysed by acyl-coenzyme A thioesterase 1/2/4: 107111824, 107117887, 107117889.
8,11,14-Eicosatrienoyl-CoA => Arachidonyl-CoA. 8,11,14-Eicosatrienoyl-CoA + 2 Ferrocytochrome b5 + Oxygen + 2 H+ <=> Arachidonyl-CoA + 2 Ferricytochrome b5 + 2 H2O (R11059, EC 1.14.19.44). Catalysed by acyl-CoA (8-3)-desaturase (Delta-5 desaturase): 107108850, FADS1, 107121912, 107121913, 107121914.
Arachidonyl-CoA => Arachidonate. Arachidonyl-CoA + H2O <=> CoA + Arachidonate (R08183, EC 3.1.2.2). Catalysed by acyl-coenzyme A thioesterase 1/2/4: 107111824, 107117887, 107117889.
Palmitoyl-CoA => Sapienoyl-CoA. Palmitoyl-CoA + 2 Ferrocytochrome b5 + Oxygen + 2 H+ <=> Sapienoyl-CoA + 2 Ferricytochrome b5 + 2 H2O (R12172, EC 1.14.19.3). Catalysed by acyl-CoA 6-desaturase (Delta-6 desaturase): FADS2.
Palmitoyl-CoA => Palmitoleoyl-CoA. Palmitoyl-CoA + 2 Ferrocytochrome b5 + Oxygen + 2 H+ <=> Palmitoleoyl-CoA + 2 Ferricytochrome b5 + 2 H2O (R12173, EC 1.14.19.1). Catalysed by stearoyl-CoA desaturase (Delta-9 desaturase): SCD5, 107120796.

[Other genes on the map]
107106123: acyl-coenzyme A amino acid N-acyltransferase 2-like [K00659; EC 2.3.1.65, 3.1.2.27, 3.1.2.2]
BAAT (107106126): bile acid-CoA:amino acid N-acyltransferase [K00659; EC 2.3.1.65, 3.1.2.27, 3.1.2.2]
ELOVL2 (107111768): ELOVL fatty acid elongase 2 [K10205; EC 2.3.1.199]
ELOVL5 (107121119): ELOVL fatty acid elongase 5 [K10244; EC 2.3.1.199]
ELOVL1 (107106450): ELOVL fatty acid elongase 1 [K10247; EC 2.3.1.199]
ELOVL4 (107121888): ELOVL fatty acid elongase 4 [K10249; EC 2.3.1.199]
ELOVL7 (107111936): ELOVL fatty acid elongase 7 [K10250; EC 2.3.1.199]

[Modules complete in this genome]
Fatty acid elongation in endoplasmic reticulum (M00415)
beta-Oxidation, peroxisome, VLCFA (M00861)
